Organism: Marivirga tractuosa DSM 4126, genome GCF_000183425.1 (Bacteroidota); 1 of 8 orthologous groups of one pathway present.

- NtpI, Archaeal/vacuolar-type H+-ATPase subunit I/STV1 (COG1269; EC 7.1.2.2): FTRAC_RS01140 (WP_013452385.1, 663 aa)
Not found in this genome: NtpA (COG1155), NtpB (COG1156), NtpE (COG1390), NtpD (COG1394), NtpF (COG1436), NtpC (COG1527), NtpH (COG2811)

Pathway or system: A/V-type ATP synthase.
